A KEGG organism pathway
Organism: Streptomyces vinaceusdrappus (Prokaryotes > Bacteria > Actinomycetota > Streptomyces)
Projected from a reference pathway through KEGG orthologs, so not all of it need apply to this organism.
Only part of this genome's gene assignments is listed here.

[Reaction sequence 1 (genes listed for only part of it)]
1) Ammonia => L-Glutamine. Reaction R00253.
2) L-Glutamine => Carbamoyl phosphate. 2 ATP + L-Glutamine + HCO3- + H2O <=> 2 ADP + Orthophosphate + L-Glutamate + Carbamoyl phosphate (R00575, EC 6.3.5.5). Catalysed by carbamoyl-phosphate synthase large subunit: carB (N6Q81_06800); carbamoyl-phosphate synthase small subunit: carA (N6Q81_06805).
3) Carbamoyl phosphate => L-Citrulline. Carbamoyl phosphate + L-Ornithine <=> Orthophosphate + L-Citrulline (R01398, EC 2.1.3.3). Catalysed by ornithine carbamoyltransferase: argF (N6Q81_26430).
4) L-Citrulline => N-(L-Arginino)succinate. ATP + L-Citrulline + L-Aspartate <=> AMP + Diphosphate + N-(L-Arginino)succinate (R01954, EC 6.3.4.5). Catalysed by argininosuccinate synthase: argG (N6Q81_04530).
5) N-(L-Arginino)succinate => L-Arginine. N-(L-Arginino)succinate <=> Fumarate + L-Arginine (R01086, EC 4.3.2.1). Catalysed by argininosuccinate lyase: argH (N6Q81_07280).
6) L-Arginine => CO2 + Ammonia. L-Arginine + 2 H2O <=> L-Ornithine + CO2 + 2 Ammonia (R13308, EC 3.5.3.27). Catalysed by arginine dihydrolase: N6Q81_05595.

[Reaction sequence 2 (genes listed for only part of it)]
1) L-Glutamate => N-Acetyl-L-glutamate. Acetyl-CoA + L-Glutamate <=> CoA + N-Acetyl-L-glutamate (R00259, EC 2.3.1.1). Catalysed by N-acetylglutamate synthase: N6Q81_22905.
2) N-Acetyl-L-glutamate => N-Acetyl-L-glutamate 5-phosphate. ATP + N-Acetyl-L-glutamate <=> ADP + N-Acetyl-L-glutamate 5-phosphate (R02649, EC 2.7.2.8). Catalysed by acetylglutamate kinase: argB (N6Q81_07320).
3) N-Acetyl-L-glutamate 5-phosphate => N-Acetyl-L-glutamate 5-semialdehyde. N-Acetyl-L-glutamate 5-semialdehyde + Orthophosphate + NADP+ <=> N-Acetyl-L-glutamate 5-phosphate + NADPH + H+ (R03443, EC 1.2.1.38). Catalysed by N-acetyl-gamma-glutamyl-phosphate reductase: argC (N6Q81_07330).
4) N-Acetyl-L-glutamate 5-semialdehyde => N-Acetylornithine. Reaction R02283.
5) N-Acetylornithine => L-Ornithine. Reaction R00669 or R02282.

[Further reactions]
- L-Glutamate <=> Ammonia. L-Glutamate + NADP+ + H2O <=> 2-Oxoglutarate + Ammonia + NADPH + H+ (R00248, EC 1.4.1.4). Catalysed by glutamate dehydrogenase (NADP+): gdhA (N6Q81_20940).
- L-Glutamine => Ammonia. L-Glutamine + H2O <=> L-Glutamate + Ammonia (R00256, EC 3.5.1.2, 6.3.5.5). Catalysed by carbamoyl-phosphate synthase large subunit: carB; carbamoyl-phosphate synthase small subunit: carA; phosphoribosylformylglycinamidine synthase subunit PurQ / glutaminase: purQ (N6Q81_16710).
- Urea => Ammonia + HCO3-. Urea + 2 H2O <=> HCO3- + 2 Ammonia (R13420, EC 3.5.1.5). Catalysed by urease subunit beta: N6Q81_05650; urease subunit gamma/beta: ureA (N6Q81_24655).
- 2-Oxoglutarate => L-Glutamate. L-Alanine + 2-Oxoglutarate <=> Pyruvate + L-Glutamate (R00258, EC 2.6.1.2). Catalysed by alanine-synthesizing transaminase: N6Q81_22385.

Name of this pathway: Arginine biosynthesis - Streptomyces vinaceusdrappus
KEGG pathway svq00220
Class: Metabolism > Amino acid metabolism

[Modules complete in this genome]
- Ornithine biosynthesis, glutamate => ornithine (M00028)
- Arginine biosynthesis, ornithine => arginine (M00844)
- Ornithine-ammonia cycle (M00978)
